# Carbon fixation in photosynthetic organisms - Deinococcus metallilatus
KEGG pathway dmb00710
Organism: Deinococcus metallilatus (Prokaryotes > Bacteria > Deinococcota > Deinococcus)
The steps and any description are KEGG's general ones. This genome's genes are matched to them by orthology.
Class: Metabolism > Energy metabolism

## CAM (Crassulacean acid metabolism), dark (module M00168, complete in this genome)
(1) Phosphoenolpyruvate + CO2 => Oxaloacetate. Orthophosphate + Oxaloacetate <=> H2O + Phosphoenolpyruvate + CO2 (R00345, EC 4.1.1.31). Catalysed by phosphoenolpyruvate carboxylase: E5F05_13040.
(2) Oxaloacetate => (S)-Malate. (S)-Malate + NAD+ <=> Oxaloacetate + NADH + H+ (R00342, EC 1.1.1.37). Catalysed by malate dehydrogenase: E5F05_19260.

## Reductive pentose phosphate cycle (Calvin cycle) (module M00165, partly present)
(1) CO2 + D-Ribulose 1,5-bisphosphate => 3-Phospho-D-glycerate. Reaction R00024. No gene is listed for this step.
(2) 3-Phospho-D-glycerate => 3-Phospho-D-glyceroyl phosphate. ATP + 3-Phospho-D-glycerate <=> ADP + 3-Phospho-D-glyceroyl phosphate (R01512, EC 2.7.2.3). Catalysed by phosphoglycerate kinase: pgk (E5F05_13725).
(3) 3-Phospho-D-glyceroyl phosphate => D-Glyceraldehyde 3-phosphate. D-Glyceraldehyde 3-phosphate + Orthophosphate + NAD+ <=> 3-Phospho-D-glyceroyl phosphate + NADH + H+ (R01061, EC 1.2.1.12, 1.2.1.59). Catalysed by glyceraldehyde 3-phosphate dehydrogenase (phosphorylating): gap (E5F05_13720); glyceraldehyde-3-phosphate dehydrogenase (NAD(P)+) (phosphorylating): E5F05_04880. Alternatively: D-Glyceraldehyde 3-phosphate + Orthophosphate + NADP+ <=> 3-Phospho-D-glyceroyl phosphate + NADPH + H+ (R01063, EC 1.2.1.59). Catalysed by glyceraldehyde-3-phosphate dehydrogenase (NAD(P)+) (phosphorylating): E5F05_04880.
(4) D-Glyceraldehyde 3-phosphate <=> Glycerone phosphate (R01015, EC 5.3.1.1). Catalysed by triosephosphate isomerase (TIM): E5F05_13730.
(5) D-Glyceraldehyde 3-phosphate + Glycerone phosphate => D-Fructose 1,6-bisphosphate. D-Fructose 1,6-bisphosphate <=> Glycerone phosphate + D-Glyceraldehyde 3-phosphate (R01068, EC 4.1.2.13). Catalysed by fructose-bisphosphate aldolase, class II: E5F05_01175, E5F05_03000, fba (E5F05_18730).
(6) D-Fructose 1,6-bisphosphate => D-Fructose 6-phosphate. D-Fructose 1,6-bisphosphate + H2O <=> D-Fructose 6-phosphate + Orthophosphate (R00762, EC 3.1.3.11). Catalysed by fructose-1,6-bisphosphatase II: glpX (E5F05_17900).
(7) D-Fructose 6-phosphate + D-Glyceraldehyde 3-phosphate <=> D-Erythrose 4-phosphate + D-Xylulose 5-phosphate (R01067, EC 2.2.1.1). Catalysed by transketolase: tkt (E5F05_20830).
(8) D-Erythrose 4-phosphate + Glycerone phosphate => Sedoheptulose 1,7-bisphosphate. Sedoheptulose 1,7-bisphosphate <=> Glycerone phosphate + D-Erythrose 4-phosphate (R01829, EC 4.1.2.13). Catalysed by fructose-bisphosphate aldolase, class II: E5F05_01175, E5F05_03000, fba.
(9) From the product of step 7: D-Erythrose 4-phosphate + D-Fructose 6-phosphate => Sedoheptulose 7-phosphate + D-Glyceraldehyde 3-phosphate. Sedoheptulose 7-phosphate + D-Glyceraldehyde 3-phosphate <=> D-Erythrose 4-phosphate + D-Fructose 6-phosphate (R08575, EC 2.2.1.2). Catalysed by transaldolase: fsa (E5F05_13575).
(10) From the product of step 8: Sedoheptulose 1,7-bisphosphate => Sedoheptulose 7-phosphate. Reaction R01845. No gene is listed for this step.
(11) Sedoheptulose 7-phosphate + D-Glyceraldehyde 3-phosphate <=> D-Ribose 5-phosphate + D-Xylulose 5-phosphate (R01641, EC 2.2.1.1). Catalysed by transketolase: tkt.
(12) D-Ribose 5-phosphate <=> D-Ribulose 5-phosphate (R01056, EC 5.3.1.6). Catalysed by ribose 5-phosphate isomerase A: rpiA (E5F05_12455).
(13) From the product of step 11: D-Xylulose 5-phosphate => D-Ribulose 5-phosphate. D-Ribulose 5-phosphate <=> D-Xylulose 5-phosphate (R01529, EC 5.1.3.1). Catalysed by ribulose-phosphate 3-epimerase: rpe (E5F05_04030), rpe (E5F05_10880).
(14) D-Ribulose 5-phosphate => D-Ribulose 1,5-bisphosphate. Reaction R01523. No gene is listed for this step.

## Further reactions
Oxaloacetate => Phosphoenolpyruvate. ATP + Oxaloacetate <=> ADP + Phosphoenolpyruvate + CO2 (R00341, EC 4.1.1.49). Catalysed by phosphoenolpyruvate carboxykinase (ATP): pckA (E5F05_14130).

## Modules complete in this genome
CAM (Crassulacean acid metabolism), dark (M00168)
